L-alanine degradation via dehydrogenase pathway in Ureibacillus acetophenoni

Class: Amino-acid degradation. Proteins placed by automatic annotation (unreviewed entries).

Sub-pathway: NH(3) and pyruvate from L-alanine
Step 1 of 1: alanine dehydrogenase (EC 1.4.1.1). Genes: SAMN05877842_102509 (A0A285U3R5)
  L-alanine + NAD(+) + H2O = pyruvate + NH4(+) + NADH + H(+) [RHEA:18405]
